Organism: Bhargavaea ginsengi. Proteins placed by automatic annotation (unreviewed entries).

Member: purine-nucleoside phosphorylase (EC 2.4.2.1). Genes: SAMN04488127_2677 (A0A1H7BCV0)
  a purine 2'-deoxy-D-ribonucleoside + phosphate = a purine nucleobase + 2-deoxy-alpha-D-ribose 1-phosphate [RHEA:36431]

Pathway: purine nucleoside salvage (purine metabolism) in Bhargavaea ginsengi.
